# Vitamin B6 metabolism - Gordonia sp. KTR9
KEGG pathway gor00750
Organism: Gordonia sp. KTR9 (Prokaryotes > Bacteria > Actinomycetota > Gordonia)
Derived from the reference map by orthology, which does not show that the pathway is active here.
Class: Metabolism > Metabolism of cofactors and vitamins

## Reactions
  2-Oxo-3-hydroxy-4-phosphobutanoate <=> O-Phospho-4-hydroxy-L-threonine. O-Phospho-4-hydroxy-L-threonine + 2-Oxoglutarate <=> 2-Oxo-3-hydroxy-4-phosphobutanoate + L-Glutamate (R05085, EC 2.6.1.52). Catalysed by phosphoserine aminotransferase: KTR9_1162.
  Pyridoxine phosphate => Pyridoxal phosphate. Pyridoxine phosphate + Oxygen <=> Hydrogen peroxide + Pyridoxal phosphate (R00278, EC 1.4.3.5). Catalysed by pyridoxamine 5'-phosphate oxidase: KTR9_1166, KTR9_4064.
  D-Ribose 5-phosphate + D-Glyceraldehyde 3-phosphate + L-Glutamine => Pyridoxal phosphate. D-Ribose 5-phosphate + D-Glyceraldehyde 3-phosphate + L-Glutamine <=> Pyridoxal phosphate + L-Glutamate + 3 H2O + Orthophosphate (R10089, EC 4.3.3.6). Catalysed by pyridoxal 5'-phosphate synthase pdxS subunit: KTR9_2210; pyridoxal 5'-phosphate synthase pdxT subunit: KTR9_2215.
  O-Phospho-4-hydroxy-L-threonine => 4-Hydroxy-L-threonine. O-Phospho-4-hydroxy-L-threonine + H2O <=> 4-Hydroxy-L-threonine + Orthophosphate (R05086, EC 4.2.3.1). Catalysed by threonine synthase: KTR9_1849.
  Pyridoxal => Pyridoxal phosphate. ATP + Pyridoxal <=> ADP + Pyridoxal phosphate (R00174, EC 2.7.1.35). Catalysed by pyridoxine kinase: KTR9_2513.
  Pyridoxine <=> Pyridoxal. Pyridoxine + Oxygen <=> Pyridoxal + Hydrogen peroxide (R01711, EC 1.4.3.5). Catalysed by pyridoxamine 5'-phosphate oxidase: KTR9_1166, KTR9_4064.
  Pyridoxine => Pyridoxine phosphate. ATP + Pyridoxine <=> ADP + Pyridoxine phosphate (R01909, EC 2.7.1.35). Catalysed by pyridoxine kinase: KTR9_2513.
  Pyridoxamine phosphate => Pyridoxal phosphate. Pyridoxamine phosphate + H2O + Oxygen <=> Pyridoxal phosphate + Ammonia + Hydrogen peroxide (R00277, EC 1.4.3.5). Catalysed by pyridoxamine 5'-phosphate oxidase: KTR9_1166, KTR9_4064.
  Pyridoxamine <=> Pyridoxal. Pyridoxamine + H2O + Oxygen <=> Pyridoxal + Ammonia + Hydrogen peroxide (R01710, EC 1.4.3.5). Catalysed by pyridoxamine 5'-phosphate oxidase: KTR9_1166, KTR9_4064.
  Pyridoxamine => Pyridoxamine phosphate. ATP + Pyridoxamine <=> ADP + Pyridoxamine phosphate (R02493, EC 2.7.1.35). Catalysed by pyridoxine kinase: KTR9_2513.

## Modules complete in this genome
  Pyridoxal phosphate biosynthesis, R5P + glyceraldehyde-3P + glutamine => pyridoxal-P (M00916)
